# Pediococcus parvulus VUB-H015 M7

Carbohydrate-active enzymes of this genome, by CAZy family (locus or protein name [GenBank protein]).
Taxonomy ID: 54062
Lineage: cellular organisms; Bacteria; Bacillati; Bacillota; Bacilli; Lactobacillales; Lactobacillaceae; Pediococcus
Glycoside Hydrolases (GH) in 33 proteins; GlycosylTransferases (GT) in 20 proteins; Carbohydrate Esterases (CE) in 3 proteins; Carbohydrate-Binding Modules (CBM) in 6 proteins

GH1
  PPVUBH015M7_PPARVULUS_UH017_6_01926 (BglC) [CAN3428528.1]
  PPVUBH015M7_PPARVULUS_UH017_6_00986 (Bgla_3) [CAN3427621.1]
  PPVUBH015M7_PPARVULUS_UH017_6_01140 (Bgla_4) [CAN3427774.1]
  PPVUBH015M7_PPARVULUS_UH017_6_00865 (Bgla_1) [CAN3427500.1]
  PPVUBH015M7_PPARVULUS_UH017_6_01904 (Bgla_5) [CAN3428506.1]
  PPVUBH015M7_PPARVULUS_UH017_6_00017 (Bglh_1) [CAN3426668.1]
  PPVUBH015M7_PPARVULUS_UH017_6_00981 (Bgla_2) [CAN3427616.1]
  PPVUBH015M7_PPARVULUS_UH017_6_00683 (Bglh_2) [CAN3427320.1]
  PPVUBH015M7_PPARVULUS_UH017_6_01000 (Bglh_3) [CAN3427635.1]
  PPVUBH015M7_PPARVULUS_UH017_6_00615 (LacG) [CAN3427257.1]
GH8
  PPVUBH015M7_PPARVULUS_UH017_6_00482 (fragment) [CAN3427124.1]
  PPVUBH015M7_PPARVULUS_UH017_6_00481 (fragment) [CAN3427123.1]
GH13
  PPVUBH015M7_PPARVULUS_UH017_6_01160 (GlgE) [CAN3427794.1]
  PPVUBH015M7_PPARVULUS_UH017_6_01905 (Gtfa_3) [CAN3428507.1]
  PPVUBH015M7_PPARVULUS_UH017_6_01171 (Mall_3) [CAN3427805.1]
  PPVUBH015M7_PPARVULUS_UH017_6_00962 (Mall_1) [CAN3427597.1]
  PPVUBH015M7_PPARVULUS_UH017_6_01164 (DexB) [CAN3427798.1]
  PPVUBH015M7_PPARVULUS_UH017_6_00878 (TreA) [CAN3427513.1]
  PPVUBH015M7_PPARVULUS_UH017_6_00041 [CAN3426692.1]
  PPVUBH015M7_PPARVULUS_UH017_6_01159 (Mall_2) [CAN3427793.1]
GH25
  PPVUBH015M7_PPARVULUS_UH017_6_00724 [CAN3427361.1]
  PPVUBH015M7_PPARVULUS_UH017_6_00095 [CAN3426746.1]
GH31
  PPVUBH015M7_PPARVULUS_UH017_6_00963 [CAN3427598.1]
  PPVUBH015M7_PPARVULUS_UH017_6_00171 (fragment) [CAN3426813.1]
  PPVUBH015M7_PPARVULUS_UH017_6_00172 [CAN3426814.1]
GH53
  PPVUBH015M7_PPARVULUS_UH017_6_00679 [CAN3427317.1]
GH65
  PPVUBH015M7_PPARVULUS_UH017_6_01166 (MalP) [CAN3427800.1]
GH73
  PPVUBH015M7_PPARVULUS_UH017_6_00106 (LytG) [CAN3426757.1]
  PPVUBH015M7_PPARVULUS_UH017_6_01419 [CAN3428042.1]
GH78
  PPVUBH015M7_PPARVULUS_UH017_6_00312 (fragment) [CAN3426954.1]
GH170
  PPVUBH015M7_PPARVULUS_UH017_6_00990 [CAN3427625.1]
  PPVUBH015M7_PPARVULUS_UH017_6_00729 [CAN3427366.1]
GHnc
  PPVUBH015M7_PPARVULUS_UH017_6_02002 (MltG) [CAN3428603.1]
GT2
  PPVUBH015M7_PPARVULUS_UH017_6_00543 (WbbL) [CAN3427185.1]
  PPVUBH015M7_PPARVULUS_UH017_6_01114 [CAN3427748.1]
  PPVUBH015M7_PPARVULUS_UH017_6_00542 [CAN3427184.1]
  PPVUBH015M7_PPARVULUS_UH017_6_00920 (YfdH) [CAN3427555.1]
  PPVUBH015M7_PPARVULUS_UH017_6_00539 [CAN3427181.1]
GT4
  PPVUBH015M7_PPARVULUS_UH017_6_00540 [CAN3427182.1]
  PPVUBH015M7_PPARVULUS_UH017_6_02067 (PglH) [CAN3428666.1]
  PPVUBH015M7_PPARVULUS_UH017_6_00085 (fragment) [CAN3426736.1]
  PPVUBH015M7_PPARVULUS_UH017_6_02102 (CpoA) [CAN3428679.1]
  PPVUBH015M7_PPARVULUS_UH017_6_01068 (CotsA) [CAN3427703.1]
  PPVUBH015M7_PPARVULUS_UH017_6_00405 (Gtfa_1) [CAN3427047.1]
  PPVUBH015M7_PPARVULUS_UH017_6_00406 (Gtfa_2) [CAN3427048.1]
  PPVUBH015M7_PPARVULUS_UH017_6_00687 [CAN3427324.1]
  PPVUBH015M7_PPARVULUS_UH017_6_02103 [CAN3428680.1]
GT26
  PPVUBH015M7_PPARVULUS_UH017_6_01273 (TagA) [CAN3427898.1]
GT28
  PPVUBH015M7_PPARVULUS_UH017_6_01632 (MurG) [CAN3428235.1]
GT51
  PPVUBH015M7_PPARVULUS_UH017_6_01876 (PonA) [CAN3428478.1]
  PPVUBH015M7_PPARVULUS_UH017_6_02050 (PbpF) [CAN3428651.1]
GT119
  PPVUBH015M7_PPARVULUS_UH017_6_01491 (RodA) [CAN3428110.1]
  PPVUBH015M7_PPARVULUS_UH017_6_01667 (FtsW) [CAN3428270.1]
CE9
  PPVUBH015M7_PPARVULUS_UH017_6_00319 (AgaA) (fragment) [CAN3426961.1]
  PPVUBH015M7_PPARVULUS_UH017_6_01271 (Naga_2) [CAN3427896.1]
  PPVUBH015M7_PPARVULUS_UH017_6_00318 (Naga_1) (fragment) [CAN3426960.1]
CBM50
  PPVUBH015M7_PPARVULUS_UH017_6_01153 [CAN3427787.1]
  PPVUBH015M7_PPARVULUS_UH017_6_01828 [CAN3428430.1]
  PPVUBH015M7_PPARVULUS_UH017_6_01152 [CAN3427786.1]
  PPVUBH015M7_PPARVULUS_UH017_6_00043 [CAN3426694.1]
  PPVUBH015M7_PPARVULUS_UH017_6_00793 [CAN3427429.1]
CBM50+CBM50
  PPVUBH015M7_PPARVULUS_UH017_6_01656 [CAN3428259.1]